# KEGG_BRCA1-ASSOCIATED_PROTEIN

Organism: Populus trichocarpa
Source: PlantGSEA

BRCA1-associated protein

Genes (2):
Potri.005G110500, Potri.007G063900
